MapMan bin: RNA processing > organelle machinery > post-transcriptional gene expression regulation > plastidial rRNA processing factor (SOT1)
Species: Panicum hallii
Database: MapMan bin assignment (PLAZA 5.0)
Identifier: 16.11.5.8
Parent bin: RNA processing > organelle machinery > post-transcriptional gene expression regulation

Genes assigned to this bin (1):
- Pahal.9G004900
